MapMan bin: Phytohormone action > ethylene
Species: Lupinus albus
Database: MapMan bin assignment (PLAZA 5.0)
Identifier: 11.5
Parent bin: Phytohormone action
Child terms with annotated genes: Phytohormone action > ethylene > biosynthesis (21); Phytohormone action > ethylene > perception and signal transduction (39)

Phytohormone action > ethylene > biosynthesis (21):
- Lalb_Chr01g0020021
- Lalb_Chr01g0023251
- Lalb_Chr05g0223561
- Lalb_Chr05g0224501
- Lalb_Chr07g0191221
- Lalb_Chr08g0241131
- Lalb_Chr09g0323761
- Lalb_Chr09g0331811
- Lalb_Chr10g0096681
- Lalb_Chr10g0103511
- Lalb_Chr10g0105591
- Lalb_Chr13g0291411
- Lalb_Chr14g0375291
- Lalb_Chr15g0087841
- Lalb_Chr16g0390271
- Lalb_Chr16g0390921
- Lalb_Chr17g0345261
- Lalb_Chr17g0347281
- Lalb_Chr18g0056831
- Lalb_Chr20g0119141
- Lalb_Chr24g0393891

Phytohormone action > ethylene > perception and signal transduction (39):
- Lalb_Chr01g0018771
- Lalb_Chr02g0150591
- Lalb_Chr02g0155131
- Lalb_Chr02g0156561
- Lalb_Chr03g0032421
- Lalb_Chr03g0033751
- Lalb_Chr03g0037051
- Lalb_Chr04g0249691
- Lalb_Chr04g0257581
- Lalb_Chr04g0259871
- Lalb_Chr04g0264141
- Lalb_Chr05g0212601
- Lalb_Chr06g0173371
- Lalb_Chr07g0179011
- Lalb_Chr07g0193951
- Lalb_Chr08g0244081
- Lalb_Chr09g0322081
- Lalb_Chr10g0105921
- Lalb_Chr11g0063741
- Lalb_Chr13g0301801
- Lalb_Chr14g0367701
- Lalb_Chr14g0372281
- Lalb_Chr15g0079331
- Lalb_Chr17g0347541
- Lalb_Chr18g0044061
- Lalb_Chr19g0131841
- Lalb_Chr19g0132691
- Lalb_Chr19g0138241
- Lalb_Chr20g0110201
- Lalb_Chr20g0110211
- Lalb_Chr21g0309341
- Lalb_Chr22g0352271
- Lalb_Chr22g0355491
- Lalb_Chr22g0357381
- Lalb_Chr22g0361481
- Lalb_Chr23g0268531
- Lalb_Chr24g0396951
- Lalb_Chr25g0288691
- Lalb_Chr25g0289091
